A KEGG organism pathway
Organism: Cystobacter fuscus (Prokaryotes > Bacteria > Myxococcota > Cystobacter)
Derived from the reference map by orthology, which does not show that the pathway is active here.

Reaction sequence 1 (genes listed for only part of it):
(1) L-Leucine <=> 4-Methyl-2-oxopentanoate. L-Leucine + 2-Oxoglutarate <=> 4-Methyl-2-oxopentanoate + L-Glutamate (R01090, EC 2.6.1.42). Catalysed by branched-chain amino acid aminotransferase: CYFUS_006464, CYFUS_006709, CYFUS_009834.
(2) 4-Methyl-2-oxopentanoate + Enzyme N6-(lipoyl)lysine => [Dihydrolipoyllysine-residue (2-methylpropanoyl)transferase] S-(3-methylbutanoyl)dihydrolipoyllysine. 4-Methyl-2-oxopentanoate + Thiamin diphosphate <=> 3-Methyl-1-hydroxybutyl-ThPP + CO2 (R07601, EC 1.2.4.4). Catalysed by 2-oxoisovalerate dehydrogenase E1 component subunit alpha: CYFUS_005919; 2-oxoisovalerate dehydrogenase E1 component subunit beta: CYFUS_005920. Then: 3-Methyl-1-hydroxybutyl-ThPP + Enzyme N6-(lipoyl)lysine <=> [Dihydrolipoyllysine-residue (2-methylpropanoyl)transferase] S-(3-methylbutanoyl)dihydrolipoyllysine + Thiamin diphosphate (R07602, EC 1.2.4.4). Catalysed by 2-oxoisovalerate dehydrogenase E1 component subunit alpha: CYFUS_005919; 2-oxoisovalerate dehydrogenase E1 component subunit beta: CYFUS_005920.
(3) [Dihydrolipoyllysine-residue (2-methylpropanoyl)transferase] S-(3-methylbutanoyl)dihydrolipoyllysine => 3-Methylbutanoyl-CoA + Enzyme N6-(dihydrolipoyl)lysine. Reaction R04097. No gene is listed for this step.
(4) Enzyme N6-(dihydrolipoyl)lysine => Enzyme N6-(lipoyl)lysine. Enzyme N6-(dihydrolipoyl)lysine + NAD+ <=> Enzyme N6-(lipoyl)lysine + NADH + H+ (R07618, EC 1.8.1.4). Catalysed by dihydrolipoyl dehydrogenase: CYFUS_003754.
(5) From the product of step 3: 3-Methylbutanoyl-CoA => 3-Methylcrotonyl-CoA. 3-Methylbutanoyl-CoA + FAD <=> 3-Methylcrotonyl-CoA + FADH2 (R04095, EC 1.3.8.7). Catalysed by acyl-CoA dehydrogenase: CYFUS_001402, CYFUS_004490, CYFUS_008247.
(6) 3-Methylcrotonyl-CoA => 3-Methylglutaconyl-CoA. Reaction R04138. No gene is listed for this step.
(7) 3-Methylglutaconyl-CoA <=> (S)-3-Hydroxy-3-methylglutaryl-CoA. Reaction R02085. No gene is listed for this step.
(8) (S)-3-Hydroxy-3-methylglutaryl-CoA => Acetoacetate. (S)-3-Hydroxy-3-methylglutaryl-CoA <=> Acetyl-CoA + Acetoacetate (R01360, EC 4.1.3.4). Catalysed by hydroxymethylglutaryl-CoA lyase: CYFUS_005133.

Further reactions:
  Propanoyl-CoA => (S)-Methylmalonyl-CoA. ATP + Propanoyl-CoA + HCO3- <=> ADP + Orthophosphate + (S)-Methylmalonyl-CoA (R01859, EC 6.4.1.3). Catalysed by propionyl-CoA carboxylase beta subunit: CYFUS_001471.
  (R)-Methylmalonyl-CoA <=> Succinyl-CoA (R00833, EC 5.4.99.2). Catalysed by methylmalonyl-CoA mutase: CYFUS_005124, CYFUS_005125.
  3-Methyl-2-oxobutanoic acid + Thiamin diphosphate => 2-Methyl-1-hydroxypropyl-ThPP. 3-Methyl-2-oxobutanoic acid + Thiamin diphosphate <=> 2-Methyl-1-hydroxypropyl-ThPP + CO2 (R07599, EC 1.2.4.4). Catalysed by 2-oxoisovalerate dehydrogenase E1 component subunit alpha: CYFUS_005919; 2-oxoisovalerate dehydrogenase E1 component subunit beta: CYFUS_005920.
  2-Methyl-1-hydroxypropyl-ThPP + Enzyme N6-(lipoyl)lysine <=> [Dihydrolipoyllysine-residue (2-methylpropanoyl)transferase] S-(2-methylpropanoyl)dihydrolipoyllysine + Thiamin diphosphate (R07600, EC 1.2.4.4). Catalysed by 2-oxoisovalerate dehydrogenase E1 component subunit alpha: CYFUS_005919; 2-oxoisovalerate dehydrogenase E1 component subunit beta: CYFUS_005920.
  (S)-3-Methyl-2-oxopentanoic acid + Thiamin diphosphate => 2-Methyl-1-hydroxybutyl-ThPP. (S)-3-Methyl-2-oxopentanoic acid + Thiamin diphosphate <=> 2-Methyl-1-hydroxybutyl-ThPP + CO2 (R07603, EC 1.2.4.4). Catalysed by 2-oxoisovalerate dehydrogenase E1 component subunit alpha: CYFUS_005919; 2-oxoisovalerate dehydrogenase E1 component subunit beta: CYFUS_005920.
  Enzyme N6-(lipoyl)lysine + 2-Methyl-1-hydroxybutyl-ThPP => [Dihydrolipoyllysine-residue (2-methylpropanoyl)transferase] S-(2-methylbutanoyl)dihydrolipoyllysine + Thiamin diphosphate. 2-Methyl-1-hydroxybutyl-ThPP + Enzyme N6-(lipoyl)lysine <=> [Dihydrolipoyllysine-residue (2-methylpropanoyl)transferase] S-(2-methylbutanoyl)dihydrolipoyllysine + Thiamin diphosphate (R07604, EC 1.2.4.4). Catalysed by 2-oxoisovalerate dehydrogenase E1 component subunit alpha: CYFUS_005919; 2-oxoisovalerate dehydrogenase E1 component subunit beta: CYFUS_005920.
  (S)-2-Methylbutanoyl-CoA => 2-Methylbut-2-enoyl-CoA. (S)-2-Methylbutanoyl-CoA + Acceptor <=> 2-Methylbut-2-enoyl-CoA + Reduced acceptor (R03172, EC 1.3.8.1, 1.3.8.7). Catalysed by butyryl-CoA dehydrogenase: CYFUS_005050; acyl-CoA dehydrogenase: CYFUS_001402, CYFUS_004490, CYFUS_008247.
  2-Methylbut-2-enoyl-CoA => (2S,3S)-3-Hydroxy-2-methylbutanoyl-CoA. (2S,3S)-3-Hydroxy-2-methylbutanoyl-CoA <=> 2-Methylbut-2-enoyl-CoA + H2O (R04204, EC 4.2.1.17). Catalysed by 3-hydroxyacyl-CoA dehydrogenase / enoyl-CoA hydratase / 3-hydroxybutyryl-CoA epimerase: CYFUS_007160.
  (2S,3S)-3-Hydroxy-2-methylbutanoyl-CoA <=> 2-Methylacetoacetyl-CoA. (2S,3S)-3-Hydroxy-2-methylbutanoyl-CoA + NAD+ <=> 2-Methylacetoacetyl-CoA + NADH + H+ (R04203, EC 1.1.1.35). Catalysed by 3-hydroxyacyl-CoA dehydrogenase / enoyl-CoA hydratase / 3-hydroxybutyryl-CoA epimerase: CYFUS_007160.
  2-Methylacetoacetyl-CoA => Propanoyl-CoA + Acetyl-CoA. Propanoyl-CoA + Acetyl-CoA <=> CoA + 2-Methylacetoacetyl-CoA (R00927, EC 2.3.1.16). Catalysed by acetyl-CoA acyltransferase: CYFUS_006963, CYFUS_007161.
  Acetyl-CoA <=> Acetoacetyl-CoA. 2 Acetyl-CoA <=> CoA + Acetoacetyl-CoA (R00238, EC 2.3.1.16, 2.3.1.9). Catalysed by acetyl-CoA C-acetyltransferase: CYFUS_005057, CYFUS_009317; acetyl-CoA acyltransferase: CYFUS_006963, CYFUS_007161.
  Acetyl-CoA + Acetoacetyl-CoA => (S)-3-Hydroxy-3-methylglutaryl-CoA. (S)-3-Hydroxy-3-methylglutaryl-CoA + CoA <=> Acetyl-CoA + H2O + Acetoacetyl-CoA (R01978, EC 2.3.3.10). Catalysed by hydroxymethylglutaryl-CoA synthase: CYFUS_007356.
  2-Methylpropanoyl-CoA => 2-Methylprop-2-enoyl-CoA. 2-Methylpropanoyl-CoA + Acceptor <=> 2-Methylprop-2-enoyl-CoA + Reduced acceptor (R02661, EC 1.3.8.1, 1.3.8.7). Catalysed by butyryl-CoA dehydrogenase: CYFUS_005050; acyl-CoA dehydrogenase: CYFUS_001402, CYFUS_004490, CYFUS_008247.
  2-Methylprop-2-enoyl-CoA => (S)-3-Hydroxyisobutyryl-CoA. 2-Methylprop-2-enoyl-CoA + H2O <=> (S)-3-Hydroxyisobutyryl-CoA (R04224, EC 4.2.1.17). Catalysed by 3-hydroxyacyl-CoA dehydrogenase / enoyl-CoA hydratase / 3-hydroxybutyryl-CoA epimerase: CYFUS_007160.
  (S)-Methylmalonate semialdehyde => Methylmalonate. (S)-Methylmalonate semialdehyde + NAD+ + H2O <=> Methylmalonate + NADH + H+ (R03869, EC 1.2.1.3). Catalysed by aldehyde dehydrogenase (NAD+): CYFUS_000874, CYFUS_003329.
  3-Methylcrotonyl-CoA <=> 3-Hydroxyisovaleryl-CoA. 3-Hydroxyisovaleryl-CoA <=> 3-Methylcrotonyl-CoA + H2O (R04137, EC 4.2.1.17). Catalysed by 3-hydroxyacyl-CoA dehydrogenase / enoyl-CoA hydratase / 3-hydroxybutyryl-CoA epimerase: CYFUS_007160.
  Acetoacetate <=> Acetoacetyl-CoA. Succinyl-CoA + Acetoacetate <=> Succinate + Acetoacetyl-CoA (R00410, EC 2.8.3.5). Catalysed by 3-oxoacid CoA-transferase subunit A: CYFUS_005058; 3-oxoacid CoA-transferase subunit B: CYFUS_005059.
  L-Valine <=> 3-Methyl-2-oxobutanoic acid. L-Valine + 2-Oxoglutarate <=> 3-Methyl-2-oxobutanoic acid + L-Glutamate (R01214, EC 2.6.1.42). Catalysed by branched-chain amino acid aminotransferase: CYFUS_006464, CYFUS_006709, CYFUS_009834.
  2-Methyl-3-oxopropanoate => Propanoyl-CoA. 2-Methyl-3-oxopropanoate + CoA + NAD+ <=> Propanoyl-CoA + CO2 + NADH + H+ (R00922, EC 1.2.1.27). Catalysed by malonate-semialdehyde dehydrogenase (acetylating) / methylmalonate-semialdehyde dehydrogenase: CYFUS_000742.
  L-Isoleucine <=> (S)-3-Methyl-2-oxopentanoic acid. L-Isoleucine + 2-Oxoglutarate <=> (S)-3-Methyl-2-oxopentanoic acid + L-Glutamate (R02199, EC 2.6.1.42). Catalysed by branched-chain amino acid aminotransferase: CYFUS_006464, CYFUS_006709, CYFUS_009834.

The pathway described above: Valine, leucine and isoleucine degradation - Cystobacter fuscus
KEGG pathway cfus00280
Class: Metabolism > Amino acid metabolism
